Galactose metabolism - Actinomycetospora sp. NBC_00405
KEGG pathway acty00052
Organism: Actinomycetospora sp. NBC_00405 (Prokaryotes > Bacteria > Actinomycetota > Actinomycetospora)
Genes are placed on KEGG's reference pathway by orthology. The organism may not use every step.
Class: Metabolism > Carbohydrate metabolism

[Galactose degradation, Leloir pathway, galactose => alpha-D-glucose-1P (module M00632, complete in this genome)]
(1) D-Galactose <=> alpha-D-Galactose (R10619, EC 5.1.3.3). Catalysed by aldose 1-epimerase: OG774_14930.
(2) alpha-D-Galactose => alpha-D-Galactose 1-phosphate. ATP + alpha-D-Galactose <=> ADP + alpha-D-Galactose 1-phosphate (R01092, EC 2.7.1.6). Catalysed by galactokinase: galK (OG774_02400).
(3) alpha-D-Galactose 1-phosphate + UDP-glucose <=> UDP-alpha-D-galactose + D-Glucose 1-phosphate. UDP-glucose + alpha-D-Galactose 1-phosphate <=> D-Glucose 1-phosphate + UDP-alpha-D-galactose (R00955, EC 2.7.7.12). Catalysed by UDPglucose--hexose-1-phosphate uridylyltransferase: galT (OG774_02395).
(4) UDP-alpha-D-galactose <=> UDP-glucose. UDP-glucose <=> UDP-alpha-D-galactose (R00291, EC 5.1.3.2). Catalysed by UDP-glucose 4-epimerase: OG774_02745, galE (OG774_09705), OG774_15905, OG774_23875, galE (OG774_25580).

[Further reactions]
- UDP-alpha-D-galactose <=> UDP-alpha-D-galactofuranose (R00505, EC 5.4.99.9). Catalysed by UDP-galactopyranose mutase: glf (OG774_19355).
- D-Tagatose 6-phosphate <=> D-Tagatose 1,6-bisphosphate. D-Tagatose 6-phosphate + ATP <=> D-Tagatose 1,6-bisphosphate + ADP (R03236, EC 2.7.1.11). Catalysed by 6-phosphofructokinase 1: OG774_01980, OG774_09020; ATP-dependent phosphofructokinase / diphosphate-dependent phosphofructokinase: OG774_07280.
- D-Tagatose 6-phosphate <=> D-Tagatose 1,6-bisphosphate. CTP + D-Tagatose 6-phosphate <=> CDP + D-Tagatose 1,6-bisphosphate (R03237, EC 2.7.1.11). Catalysed by 6-phosphofructokinase 1: OG774_01980, OG774_09020.
- D-Tagatose 6-phosphate <=> D-Tagatose 1,6-bisphosphate. UTP + D-Tagatose 6-phosphate <=> UDP + D-Tagatose 1,6-bisphosphate (R03238, EC 2.7.1.11). Catalysed by 6-phosphofructokinase 1: OG774_01980, OG774_09020.
- D-Tagatose 6-phosphate <=> D-Tagatose 1,6-bisphosphate. ITP + D-Tagatose 6-phosphate <=> IDP + D-Tagatose 1,6-bisphosphate (R03239, EC 2.7.1.11). Catalysed by 6-phosphofructokinase 1: OG774_01980, OG774_09020.
- alpha-D-Glucose <=> alpha-D-Glucose 6-phosphate. ATP + alpha-D-Glucose <=> ADP + alpha-D-Glucose 6-phosphate (R01786, EC 2.7.1.2). Catalysed by glucokinase: OG774_03070, OG774_08685.
- Sucrose => D-Glucose + D-Fructose. Sucrose + H2O <=> D-Fructose + D-Glucose (R00801, EC 3.2.1.20). Catalysed by alpha-glucosidase: OG774_20995.
- D-Glucose 1-phosphate <=> UDP-glucose. UTP + D-Glucose 1-phosphate <=> Diphosphate + UDP-glucose (R00289, EC 2.7.7.9). Catalysed by UTP--glucose-1-phosphate uridylyltransferase: OG774_13110.

[Modules complete in this genome]
- Galactose degradation, Leloir pathway, galactose => alpha-D-glucose-1P (M00632)
- UDP-Gal biosynthesis, Gal => UDP-Gal (M00554)
- UDP-Galf biosynthesis, UDP-Glc => UDP-Galf (M01004)
